Oxidative phosphorylation - Mariluticola halotolerans
KEGG pathway mhar00190
Organism: Mariluticola halotolerans (Prokaryotes > Bacteria > Alphaproteobacteria > Mariluticola)
Derived from the reference map by orthology, which does not show that the pathway is active here.
Class: Metabolism > Energy metabolism

## Reactions
Succinate + Quinone => Fumarate + Hydroquinone. Quinone + Succinate <=> Hydroquinone + Fumarate (R02164, EC 1.3.5.1). Catalysed by succinate dehydrogenase flavoprotein subunit: sdhA (L1P08_11810); succinate dehydrogenase iron-sulfur subunit: L1P08_11815; succinate dehydrogenase cytochrome b subunit: sdhC (L1P08_11800); succinate dehydrogenase membrane anchor subunit: sdhD (L1P08_11805).
Ubiquinone + NADH + H+ => Ubiquinol + NAD+. Ubiquinone + NADH + H+ + 4 H+ <=> Ubiquinol + NAD+ + 4 H+ (R11945, EC 7.1.1.2). Catalysed by NADH-quinone oxidoreductase subunit A: L1P08_02790; NADH-quinone oxidoreductase subunit B: L1P08_02795; NADH-quinone oxidoreductase subunit C: L1P08_02800; NADH-quinone oxidoreductase subunit D: L1P08_02805; NADH-quinone oxidoreductase subunit E: L1P08_02810; NADH-quinone oxidoreductase subunit F: nuoF (L1P08_02815); NADH-quinone oxidoreductase subunit G: nuoG (L1P08_02820); NADH-quinone oxidoreductase subunit H: nuoH (L1P08_02825); NADH-quinone oxidoreductase subunit I: nuoI (L1P08_02830); NADH-quinone oxidoreductase subunit J: L1P08_02835; NADH-quinone oxidoreductase subunit K: nuoK (L1P08_02840); NADH-quinone oxidoreductase subunit L: nuoL (L1P08_02845); NADH-quinone oxidoreductase subunit M: L1P08_02850; NADH-quinone oxidoreductase subunit N: nuoN (L1P08_02855).

## Other genes on the map
petA (L1P08_00010): ubiquinol-cytochrome c reductase iron-sulfur subunit [K00411; EC 7.1.1.8]
L1P08_00015: cytochrome b/b6 [K00412]
L1P08_00020: cytochrome c1 [K00413]
L1P08_07685: heme o synthase [K02257; EC 2.5.1.141]
L1P08_07670: cytochrome c oxidase subunit 3 [K02276; EC 7.1.1.9]
ctaD (L1P08_01410): cytochrome c oxidase subunit I [K02274; EC 7.1.1.9]
ctaD (L1P08_07690): cytochrome c oxidase subunit I [K02274; EC 7.1.1.9]
coxB (L1P08_07695): cytochrome c oxidase subunit II [K02275; EC 7.1.1.9]
L1P08_07675: cytochrome c oxidase assembly protein [K02258]
L1P08_06490: COX15/CtaA family protein [K02259; EC 1.17.99.9]
ccoN (L1P08_01395): cytochrome-c oxidase, cbb3-type subunit I [K00404; EC 7.1.1.9]
ccoO (L1P08_01390): cytochrome-c oxidase, cbb3-type subunit II [K00405]
L1P08_01385: cbb3-type cytochrome c oxidase subunit 3 [K00407]
ccoP (L1P08_01380): cytochrome-c oxidase, cbb3-type subunit III [K00406]
L1P08_05030: cytochrome ubiquinol oxidase subunit I [K00425; EC 7.1.1.7]
cydB (L1P08_05035): cytochrome d ubiquinol oxidase subunit II [K00426; EC 7.1.1.7]
L1P08_09055: cytochrome c family protein [K08738]
atpA (L1P08_11900): F0F1 ATP synthase subunit alpha [K02111; EC 7.1.2.2, 7.2.2.1]
atpD (L1P08_11910): F0F1 ATP synthase subunit beta [K02112; EC 7.1.2.2, 7.2.2.1]
L1P08_11905: F0F1 ATP synthase subunit gamma [K02115]
L1P08_11895: F0F1 ATP synthase subunit delta [K02113]
L1P08_11915: F0F1 ATP synthase subunit epsilon [K02114]
L1P08_07570: F0F1 ATP synthase subunit A [K02108]
L1P08_07580: F0F1 ATP synthase subunit B [K02109]
L1P08_07585: ATP F0F1 synthase subunit B [K02109]
L1P08_07575: F0F1 ATP synthase subunit C [K02110]
ppa (L1P08_11535): inorganic diphosphatase [K01507; EC 3.6.1.1]
L1P08_04230: RNA degradosome polyphosphate kinase [K00937; EC 2.7.4.1]
ppk2 (L1P08_08510): polyphosphate kinase 2 [K22468; EC 2.7.4.34]

## Modules complete in this genome
Cytochrome c oxidase, cbb3-type (M00156)
NADH:quinone oxidoreductase, prokaryotes (M00144)
Succinate dehydrogenase, prokaryotes (M00149)
Cytochrome bc1 complex respiratory unit (M00151)
Cytochrome c oxidase, prokaryotes (M00155)
F-type ATPase, prokaryotes and chloroplasts (M00157)
